One subsystem of Gut microbiome atlas model msp_0114, a genome-scale metabolic model of Bacteroides coprophilus (metagenomic species pangenome msp_0114): 9 reactions.
The model file names no subsystems; reactions are grouped by the subsystem or pathway that their identifiers have in BiGG, VMH, KEGG or MetaCyc, so a group may be only a fragment of its pathway.

- ATP + Ala-Ala + UDP-N-acetylmuramoyl-L-alanyl-D-glutamyl-L-lysine -> ADP + Phosphate + H+ + UDP-N-acetylmuramoyl-L-alanyl-D-glutamyl-L-lysyl-D-alanyl-D-alanine in the cytosol. UDP-N-acetylmuramoyl-L-alanyl-D-glutamyl-L-lysine:alanyl-D-alanine (EC 6.3.2.10), no gene assigned.
- ATP + Ala-Ala + UDP-N-acetylmuramoyl-L-alanyl-gamma-D-glutamyl-L-lysine -> ADP + Phosphate + H+ + UDPMurAc(oyl-L-Ala-D-gamma-Glu-L-Lys-D-Ala-D-Ala) in the cytosol. UDP-N-acetylmuramoyl-L-alanyl-D-glutamyl-L-lysine:alanyl-D-alanine (EC 6.3.2.10), no gene assigned.
- Undecaprenylphosphate + UDPMurAc(oyl-L-Ala-D-gamma-Glu-L-Lys-D-Ala-D-Ala) <-> UMP + MurAc(oyl-L-Ala-D-gamma-Glu-L-Lys-D-Ala-D-Ala)-diphospho- undecaprenol in the cytosol. UDPMurAc(oyl-L-Ala-D-gamma-Glu-L-Lys-D-Ala-D-Ala):undecaprenyl- (EC 2.7.8.13), no gene assigned.
- Undecaprenylphosphate + UDP-N-acetylmuramoyl-L-alanyl-D-glutamyl-6-carboxy-L-lysyl-D-alanyl- D-alanine <-> UMP + Undecaprenyl-diphospho-N-acetylmuramoyl-L-alanyl-D-glutamyl-meso-2-6-diaminopimeloyl-D-alanyl-D-alanine in the cytosol. UDPMurAc(oyl-L-Ala-D-gamma-Glu-L-Lys-D-Ala-D-Ala):undecaprenyl- (EC 2.7.8.13), no gene assigned.
- UDP-N-acetylglucosamine + Undecaprenyl-diphospho-N-acetylmuramoyl-L-alanyl-D-glutamyl-meso-2-6-diaminopimeloyl-D-alanyl-D-alanine <-> UDP + Undecaprenyl-diphospho-N-acetylmuramoyl--N-acetylglucosamine-L-ala-D-glu-meso-2-6-diaminopimeloyl-D-ala-D-ala in the cytosol. UDP-N-acetylglucosamine-N-acetylmuramyl-(pentapeptide)pyrophosphoryl-undecaprenol N-acetylglucosamine transferase (EC 2.4.1.227), no gene assigned.
- UDP-N-acetylglucosamine + MurAc(oyl-L-Ala-D-gamma-Glu-L-Lys-D-Ala-D-Ala)-diphospho- undecaprenol <-> UDP + Undecaprenyl-diphospho-N-acetylmuramoyl-(N-acetylglucosamine)-L-alanyl-gamma-D-glutamyl-L-lysyl-D-alanyl-D-alanine in the cytosol. UDP-N-acetylglucosamine-N-acetylmuramyl-(pentapeptide)pyrophosphoryl-undecaprenol N-acetylglucosamine transferase (EC 2.4.1.227), no gene assigned.
- ATP + NH3 + Undecaprenyl-diphospho-N-acetylmuramoyl-(N-acetylglucosamine)-L-alanyl-gamma-D-glutamyl-L-lysyl-D-alanyl-D-alanine -> ADP + Phosphate + H+ + Undecaprenyl-diphospho-N-acetylmuramoyl-(N-acetylglucosamine)-L-alanyl-D-isoglutaminyl-L-lysyl-D-alanyl-D-alanine in the cytosol. Undecaprenyl-diphospho-N-acetylmuramoyl-(N-acetylglucosamine)- (EC 6.3.1.2), no gene assigned.
- ATP + Undecaprenol -> ADP + Undecaprenylphosphate in the cytosol. ATP:undecaprenol phosphotransferase (EC 2.7.1.66), no gene assigned.
- H2O + Bactoprenyl diphosphate -> Phosphate + H+ + Undecaprenylphosphate in the cytosol. Undecaprenyl-diphosphate phosphohydrolase (EC 3.6.1.27), no gene assigned.

Subsystem: Peptidoglycan biosynthesis